Gut microbiome atlas model msp_1831: Glycerolipid metabolism
Organism: unclassified Lachnospiraceae (metagenomic species pangenome msp_1831)
12 reactions.
The model file names no subsystems; reactions are grouped by the subsystem or pathway that their identifiers have in BiGG, VMH, KEGG or MetaCyc, so a group may be only a fragment of its pathway.

1. Glycerol:NAD+ oxidoreductase (rxn00763), EC 1.1.1.1, 1.1.1.2, 1.1.1.21, 1.1.1.72
   NADH + H+ + D-Glyceraldehyde -> NAD + Glycerol  (cytosol)

2. ATP:glycerol 3-phosphotransferase (rxn00615), EC 2.7.1.30
   ATP + Glycerol -> ADP + Glycerol-3-phosphate  (cytosol)

3. acyl-CoA:sn-glycerol-3-phosphate 1-O-acyltransferase (rxn05901), EC 2.3.1.15
   Glycerol-3-phosphate + Acyl-CoA -> CoA + 1-Acyl-sn-glycerol 3-phosphate  (cytosol)

4. 1-acylglycerol-3-phosphate O-acyltransferase (rxn06140), EC 2.3.1.51
   1-Acyl-sn-glycerol 3-phosphate + Acyl-CoA -> CoA + 1,2-diacyl-sn-glycerol 3-phosphate  (cytosol)

5. Glycerol:NADP+ oxidoreductase (rxn00765), EC 1.1.1.1, 1.1.1.2, 1.1.1.21, 1.1.1.72
   NADPH + H+ + D-Glyceraldehyde -> NADP + Glycerol  (cytosol)

6. D-Glyceraldehyde:NAD+ oxidoreductase (rxn01286), EC 1.2.1.3
   H2O + NAD + D-Glyceraldehyde -> NADH + 2 H+ + Glycerate  (cytosol)

7. ATP:1,2-diacylglycerol 3-phosphotransferase (rxn06139), EC 2.7.1.107
   ATP + 1,2-Diacyl-sn-glycerol -> ADP + 1,2-diacyl-sn-glycerol 3-phosphate  (cytosol)

8. 1,2-Diacyl-sn-glycerol acylhydrolase (rxn06217), EC 3.1.1.3, 3.1.1.79
   H2O + 1,2-Diacyl-sn-glycerol -> Carboxylic acid + H+ + Glyceride  (cytosol)

9. Glycerol-ester acylhydrolase (rxn00983), EC 3.1.1.23, 3.1.1.79
   H2O + Glyceride -> Carboxylic acid + H+ + Glycerol  (cytosol)

10. UDPglucose:1,2-diacylglycerol 3-D-glucosyltransferase (rxn06219), EC 2.4.1.157
   UDP-glucose + 1,2-Diacyl-sn-glycerol <-> UDP + Glcbeta1->3acyl2Gro  (cytosol)

11. Diglucosyl diacylglycerol synthase (rxn06671), EC 2.4.1.-
   UDP-glucose + Glcbeta1->3acyl2Gro <-> UDP + Diglucosyl-diacylglycerol  (cytosol)

12. Digalactosyl-diacylglycerol galactohydrolase (rxn11609), EC 3.2.1.22
   H2O + DGDG -> Galactose + MGDG  (cytosol)